Protein homeostasis > ubiquitin-proteasome system > ubiquitin-fold protein conjugation > ubiquitin conjugation (ubiquitylation) > ubiquitin-ligase E3 activities > RING-domain E3 ligase activities > E3 ubiquitin ligase (BRG)
Malus domestica, MapMan bin assignment (PLAZA 5.0)

Identifier: 19.2.2.1.4.3.11
Parent bin: Protein homeostasis > ubiquitin-proteasome system > ubiquitin-fold protein conjugation > ubiquitin conjugation (ubiquitylation) > ubiquitin-ligase E3 activities > RING-domain E3 ligase activities

Genes assigned to this bin (6):
MD01G1028600, MD01G1030500, MD05G1220500, MD05G1255400, MD10G1202900, MD10G1235500
